Tfeb
Organism: Rattus norvegicus (translated from human by orthology)
Identifier: Q4KLM8

Regulation collected from pathway and interaction resources:
Phosphorylation at Ser173 by A0A8I6A6S0 [PhosphoSite]; A6K295 [PhosphoSite]
Phosphorylation at Ser181 by Mtor [PhosphoSite, REACH, RLIMS-P, Sparser; PMID 28055300, 28656016, 31987928, 32662822, 33252196, 35082964]
Phosphorylation at Ser201 by Mapk1 [REACH, SIGNOR, Sparser; PMID 21617040, 22713242, 25480292, 26076903, 26727521, 27299292, 27621362, 29782848, 30092616, 30217567, 30894069, 31987928, 32377395, 33053934, 33981707, 34204710, 34905649]; Mtor [REACH, RLIMS-P, SIGNOR, Sparser; PMID 22343943, 26076903, 26115100, 29457983, 30120233, 30894069, 31987928, 32662822, 33176151, 33252196, 33674554, 33679452, 34336103, 34769510, 35082964]; A6HRG9 [SIGNOR; PMID 22343943]; Mlst8 [SIGNOR; PMID 22343943]; Rptor [SIGNOR; PMID 22343943]; Akt1s1 [SIGNOR; PMID 22343943]; A0A8I6A6S0 [PhosphoSite, REACH; PMID 33252196]; Ppp3cb [SIGNOR; PMID 26000950]; A6K295 [PhosphoSite]
Phosphorylation at Ser525 by Prkcb [SIGNOR, Sparser; PMID 23599343, 34905649]
Phosphorylation at Ser526 by Prkcb [PhosphoSite, REACH, SIGNOR, Sparser; PMID 23599343, 31987928]; Akt1 [PhosphoSite]; A0A8I6A6S0 [PhosphoSite]; A6K295 [PhosphoSite]
Phosphorylation at Ser528 by Prkcb [PhosphoSite, REACH, Sparser; PMID 31987928, 34905649]